Organism: Pueribacillus theae. Proteins placed by automatic annotation (unreviewed entries).

Sub-pathway: cob(II)yrinate a,c-diamide from sirohydrochlorin (anaerobic route)
Step 6 of 10: cobalt-precorrin-5B (C(1))-methyltransferase (EC 2.1.1.195). Genes: cbiD (DCC39_07135, A0A2U1K3W5)
  Co-precorrin-5B + S-adenosyl-L-methionine = Co-precorrin-6A + S-adenosyl-L-homocysteine [RHEA:26285]
Step 10 of 10: cobyrinate a,c-diamide synthase (glutamine-hydrolyzing) (EC 6.3.5.11). Genes: cbiA (DCC39_07205, A0A2U1K477)
  cob(II)yrinate + 2 L-glutamine + 2 ATP + 2 H2O = cob(II)yrinate a,c diamide + 2 L-glutamate + 2 ADP + 2 phosphate + 2 H(+) [RHEA:26289]

Sub-pathway: adenosylcobalamin from cob(II)yrinate a,c-diamide
Step 2 of 7: corrinoid adenosyltransferase (EC 2.5.1.17). Genes: DCC39_07280 (A0A2U1K4N2)
  2 cob(II)alamin + reduced [electron-transfer flavoprotein] + 2 ATP = 2 adenosylcob(III)alamin + 2 triphosphate + oxidized [electron-transfer flavoprotein] + 3 H(+) [RHEA:28671]
  2 cob(II)yrinate a,c diamide + reduced [electron-transfer flavoprotein] + 2 ATP = 2 adenosylcob(III)yrinate a,c-diamide + 2 triphosphate + oxidized [electron-transfer flavoprotein] + 3 H(+) [RHEA:11528]
Step 5 of 7: adenosylcobinamide-phosphate guanylyltransferase (EC 2.7.7.62); adenosylcobinamide kinase (EC 2.7.1.156). Genes: DCC39_07255 (A0A2U1K3W0)
  adenosylcob(III)inamide phosphate + GTP + H(+) = adenosylcob(III)inamide-GDP + diphosphate [RHEA:22712]
  adenosylcob(III)inamide + ATP = adenosylcob(III)inamide phosphate + ADP + H(+) [RHEA:15769]
  adenosylcob(III)inamide + GTP = adenosylcob(III)inamide phosphate + GDP + H(+) [RHEA:15765]
Step 7 of 7: adenosylcobinamide-GDP ribazoletransferase (EC 2.7.8.26). Genes: cobS (DCC39_07265, A0A2U1K487)
  alpha-ribazole 5'-phosphate + adenosylcob(III)inamide-GDP = adenosylcob(III)alamin 5'-phosphate + GMP + H(+) [RHEA:23560]
  alpha-ribazole + adenosylcob(III)inamide-GDP = adenosylcob(III)alamin + GMP + H(+) [RHEA:16049]

Not placed at a step:
Member: threonine-phosphate decarboxylase (EC 4.1.1.81). Genes: DCC39_07250 (A0A2U1K4X7)
  O-phospho-L-threonine + H(+) = (R)-1-aminopropan-2-yl phosphate + CO2 [RHEA:11492]
Other members. Genes: DCC39_07130 (A0A2U1K3T3), cobJ (DCC39_07115, A0A2U1K3T8), cbiM (DCC39_07170, A0A2U1K3U9), cobQ (DCC39_07260, A0A2U1K3Y1), cbiN (DCC39_07175, A0A2U1K3Z2), DCC39_07140 (A0A2U1K466), cobM (DCC39_07150, A0A2U1K4T1), DCC39_07275 (A0A2U1K4U9), cobK (DCC39_07125, A0A2U1K4V9), cobI (DCC39_07145, A0A2U1K5C6), cobD (DCC39_07245, A0A2U1K5I0)

Pathway: adenosylcobalamin biosynthesis (cofactor biosynthesis) in Pueribacillus theae.
